23S rRNA modification in Lautropia mirabilis NCTC12852

Genome GCF_900637555.1 (Betaproteobacteria); 7 of 12 orthologous groups present.

- RlmE, 23S rRNA U2552 (ribose-2'-O)-methylase RlmE/FtsJ (COG0293; EC 2.1.1.166): EL249_RS06540 (WP_005673585.1, 239 aa)
  uridine(2552) in 23S rRNA + S-adenosyl-L-methionine = 2'-O-methyluridine(2552) in 23S rRNA + S-adenosyl-L-homocysteine + H(+)
- RlmH, 23S rRNA pseudoU1915 N3-methylase RlmH (COG1576; EC 2.1.1.177): EL249_RS05730 (WP_005673767.1, 162 aa)
  pseudouridine(1915) in 23S rRNA + S-adenosyl-L-methionine = N(3)-methylpseudouridine(1915) in 23S rRNA + S-adenosyl-L-homocysteine + H(+)
- RlmJ, 23S rRNA A2030 N6-methylase RlmJ (COG2961; EC 2.1.1.266): EL249_RS13495 (WP_269471752.1, 260 aa)
  adenosine(2030) in 23S rRNA + S-adenosyl-L-methionine = N(6)-methyladenosine(2030) in 23S rRNA + S-adenosyl-L-homocysteine + H(+)
- RlmL, 23S rRNA G2445 N2-methylase RlmL (COG0116; EC 2.1.1.173): EL249_RS11490 (WP_005672191.1, 424 aa)
  guanosine(2445) in 23S rRNA + S-adenosyl-L-methionine = N(2)-methylguanosine(2445) in 23S rRNA + S-adenosyl-L-homocysteine + H(+)
- RlmN, 23S rRNA A2503 and tRNA A37 adenine C2-methylase RlmN (COG0820; EC 2.1.1.192): EL249_RS08750 (WP_005673050.1, 460 aa)
  (1) adenosine(2503) in 23S rRNA + 2 reduced [2Fe-2S]-[ferredoxin] + 2 S-adenosyl-L-methionine = 2-methyladenosine(2503) in 23S rRNA + 5'-deoxyadenosine + L-methionine + 2 oxidized [2Fe-2S]-[ferredoxin] + S-adenosyl-L-homocysteine. (2) adenosine(37) in tRNA + 2 reduced [2Fe-2S]-[ferredoxin] + 2 S-adenosyl-L-methionine = 2-methyladenosine(37) in tRNA + 5'-deoxyadenosine + L-methionine + 2 oxidized [2Fe-2S]-[ferredoxin] + S-adenosyl-L-homocysteine
- RlhA, 23S rRNA C2501 and tRNA U34 5'-hydroxylation protein RlhA/YrrN/YrrO (COG0826): EL249_RS11175 (WP_040529625.1, 335 aa), EL249_RS11180 (WP_005672303.1, 312 aa)
- RluA, 23S rRNA- or tRNA-specific pseudouridine synthase RluA (COG0564; EC 5.4.99.28;EC 5.4.99.29): EL249_RS09190 (WP_005672934.1, 332 aa), EL249_RS09990 (WP_232002010.1, 334 aa)
  uridine(32) in tRNA = pseudouridine(32) in tRNA; uridine(746) in 23S rRNA = pseudouridine(746) in 23S rRNA
Not found in this genome: RlmF (COG3129), RlmK (COG1092), RlmM (COG2933), MrnC (COG1939), YhaM (COG3481)
